One subsystem of AGORA2 Leuconostoc gelidum KCTC 3527, a genome-scale metabolic model of Leuconostoc gelidum KCTC 3527, version 2.01: 8 reactions and 12 genes.
Reactions are grouped by the subsystem they have in other AGORA2 strains.

- D-Erythrose 4-phosphate + Water + Nicotinamide adenine dinucleotide ⇌ 4-Phospho-D-erythronate + 2 proton + Nicotinamide adenine dinucleotide - reduced in the cytoplasm. Erythrose 4-phosphate dehydrogenase (EC 1.2.1.72), encoded by 927691.3.169.peg. MetaNetX MNXR1822.
- 4-Phospho-D-erythronate + Nicotinamide adenine dinucleotide ⇌ proton + Nicotinamide adenine dinucleotide - reduced + 2-Oxo-3-hydroxy-4-phosphobutanoate in the cytoplasm. Erythronate 4-phosphate (4per) dehydrogenase (EC 1.1.1.290), encoded by 927691.3.116_4.peg or 927691.3.1728_4.peg or 927691.3.261_4.peg or 927691.3.930_4.peg or 927691.3.976_4.peg. MetaNetX MNXR4160.
- L-glutamate + 2-Oxo-3-hydroxy-4-phosphobutanoate ⇌ 2-Oxoglutarate + O-Phospho-4-hydroxy-L-threonine in the cytoplasm. O-Phospho-4-hydroxy-L-threonine:2-oxoglutarate aminotransferase (EC 2.6.1.52), encoded by 927691.3.1729.peg. MetaNetX MNXR32039.
- Water + O-Phospho-4-hydroxy-L-threonine → 4-Hydroxy-L-threonine + hydrogenphosphate in the cytoplasm. 4-Hydroxy-L-threonine synthase (EC 4.2.3.1), encoded by EUI_RS0108595 or WP_010687774.1. MetaNetX MNXR239.
- Glyceraldehyde 3-phosphate + L-glutamine + D-ribulose 5-phosphate(2-) → L-glutamate + 3 Water + proton + hydrogenphosphate + Pyridoxal 5-phosphate in the cytoplasm. Pyridoxine biosynthesis glutamine amidotransferase (EC 2.4.2.-), no gene assigned. MetaNetX MNXR79873.
- ATP + Pyridoxamine → ADP + proton + Pyridoxamine 5-phosphate in the cytoplasm. Pyridoxamine Kinase (EC 2.7.1.35), encoded by WP_010687772.1 or EUI_RS0108585. Rhea 25107; KEGG R02493; MetaNetX MNXR103357.
- ATP + Pyridoxal → ADP + proton + Pyridoxal 5-phosphate in the cytoplasm. Pyridoxal Kinase (EC 2.7.1.35), encoded by 927691.3.1034_12.peg. Rhea 10227; KEGG R00174; MetaNetX MNXR103361.
- ATP + Pyridoxine → ADP + proton + Pyridoxine 5-phosphate in the cytoplasm. Pyridoxine Kinase (EC 2.7.1.35), encoded by EUI_RS0108585 or WP_010687772.1. Rhea 25111; KEGG R01909; MetaNetX MNXR103362.

Subsystem: Vitamin B6 metabolism